RNA processing > RNA surveillance > exosome complex > associated co-factor activities > Nuclear Exosome Targeting (NEXT) activation complex > component RBM7
Zea mays, MapMan bin assignment (PLAZA 5.0)

Identifier: 16.4.1.2.3.2
Parent bin: RNA processing > RNA surveillance > exosome complex > associated co-factor activities > Nuclear Exosome Targeting (NEXT) activation complex

Genes assigned to this bin (1):
- LOC103650933 (splicing factor 3B subunit 4)
